# Chloroalkane and chloroalkene degradation - Rhizobium indigoferae
KEGG pathway rif00625
Organism: Rhizobium indigoferae (Prokaryotes > Bacteria > Alphaproteobacteria > Rhizobium)
Genes are placed on KEGG's reference pathway by orthology. The organism may not use every step.
Only part of this genome's gene assignments is listed here.
Class: Metabolism > Xenobiotics biodegradation and metabolism

[Reactions]
* Formaldehyde => Formate. Formaldehyde + NAD+ + H2O <=> Formate + NADH + H+ (R00604, EC 1.2.1.46). Catalysed by glutathione-independent formaldehyde dehydrogenase: fdhA (U5G49_006556).
* Chloroacetaldehyde => Chloroacetic acid. Chloroacetaldehyde + NAD+ + H2O <=> Chloroacetic acid + NADH + H+ (R05286, EC 1.2.1.3). Catalysed by aldehyde dehydrogenase (NAD+): U5G49_002298, U5G49_002846.
* Chloroacetic acid => Glycolate. Chloroacetic acid + H2O <=> Glycolate + Hydrochloric acid (R05287, EC 3.8.1.2). Catalysed by 2-haloacid dehalogenase: U5G49_000689.
* trans-3-Chloro-2-propene-1-ol => trans-3-Chloroallyl aldehyde. trans-3-Chloro-2-propene-1-ol + NAD+ <=> trans-3-Chloroallyl aldehyde + NADH + H+ (R05233, EC 1.1.1.1). Catalysed by S-(hydroxymethyl)glutathione dehydrogenase / alcohol dehydrogenase: U5G49_002100.
* trans-3-Chloroallyl aldehyde => trans-3-Chloroacrylic acid. trans-3-Chloroallyl aldehyde + H2O <=> trans-3-Chloroacrylic acid + 2 H+ (R05237, EC 1.2.1.3). Catalysed by aldehyde dehydrogenase (NAD+): U5G49_002298, U5G49_002846.
* cis-3-Chloro-2-propene-1-ol => cis-3-Chloroallyl aldehyde. cis-3-Chloro-2-propene-1-ol + NAD+ <=> cis-3-Chloroallyl aldehyde + NADH + H+ (R05234, EC 1.1.1.1). Catalysed by S-(hydroxymethyl)glutathione dehydrogenase / alcohol dehydrogenase: U5G49_002100.
* cis-3-Chloroallyl aldehyde => cis-3-Chloroacrylic acid. cis-3-Chloroallyl aldehyde + H2O <=> cis-3-Chloroacrylic acid + 2 H+ (R05238, EC 1.2.1.3). Catalysed by aldehyde dehydrogenase (NAD+): U5G49_002298, U5G49_002846.
* Acetylene => Ethylene. Acetylene + Reduced ferredoxin + 2 H+ + ATP + H2O <=> Ethylene + Oxidized ferredoxin + ADP + Orthophosphate (R05496, EC 1.18.6.1). Catalysed by nitrogenase molybdenum-iron protein alpha chain: nifD (U5G49_007089); nitrogenase iron protein NifH: nifH (U5G49_007090).
